# Methane metabolism - Campylobacter corcagiensis
KEGG pathway ccor00680
Organism: Campylobacter corcagiensis (Prokaryotes > Bacteria > Campylobacterota > Campylobacter)
The steps and any description are KEGG's general ones. This genome's genes are matched to them by orthology.
Class: Metabolism > Energy metabolism

Methane is metabolized principally by methanotrophs and methanogens in the global carbon cycle. Methanotrophs consume methane as the only source of carbon, while methanogens produce methane as a metabolic byproduct. Methylotrophs, which are microorganisms that can obtain energy for growth by oxidizing one-carbon compounds, such as methanol and methane, are situated between methanotrophs and methanogens. Methanogens can obtain energy for growth by converting a limited number of substrates to methane under anaerobic conditions. Three types of methanogenic pathways are known: CO2 to methane, methanol to methane, and acetate to methane. Methanogens use 2-mercaptoethanesulfonate (CoM; coenzyme M) as the terminal methyl carrier in methanogenesis and have four enzymes for CoM biosynthesis. Coenzyme B-Coenzyme M heterodisulfide reductase (Hdr), requiring for the final reaction steps of methanogenic pathway, is divided into two types: cytoplasmic HdrABC in most methanogens and membrane-bound HdrED in Methanosarcina species. In methanotrophs and methyltrophs methane is oxidized to form formaldehyde, which is at the diverging point for further oxidation to CO2 for energy source and assimilation for biosynthesis. There are three pathways that convert formaldehyde to C2 or C3 compounds: serine pathway, ribulose monophosphate pathway, and xylulose monophosphate pathway. The first two pathways are found in prokaryotes and the third is found in yeast. As a special case of methylotrophs, various amines can be used as carbon sources in trimethylamine metabolism.

[Serine biosynthesis, glycerate-3P => serine (module M00020, complete in this genome)]
1. 3-Phospho-D-glycerate => 3-Phosphonooxypyruvate. 3-Phospho-D-glycerate + NAD+ <=> 3-Phosphonooxypyruvate + NADH + H+ (R01513, EC 1.1.1.95). Catalysed by D-3-phosphoglycerate dehydrogenase / 2-oxoglutarate reductase: serA (CCORG_0514).
2. 3-Phosphonooxypyruvate => O-Phospho-L-serine. O-Phospho-L-serine + 2-Oxoglutarate <=> 3-Phosphonooxypyruvate + L-Glutamate (R04173, EC 2.6.1.52). Catalysed by phosphoserine aminotransferase: serC (CCORG_0198).
3. O-Phospho-L-serine => L-Serine. O-Phospho-L-serine + H2O <=> L-Serine + Orthophosphate (R00582, EC 3.1.3.3). Catalysed by phosphoserine phosphatase: serB (CCORG_0184).

[Formaldehyde assimilation, xylulose monophosphate pathway (module M00344, partly present)]
1. Formaldehyde => Glycerone. Reaction R01440. No gene is listed for this step.
2. Glycerone => Glycerone phosphate. Reaction R01011. No gene is listed for this step.
3. Glycerone phosphate <=> D-Fructose 1,6-bisphosphate. D-Fructose 1,6-bisphosphate <=> Glycerone phosphate + D-Glyceraldehyde 3-phosphate (R01068, EC 4.1.2.13). Catalysed by fructose-bisphosphate aldolase, class II: fbaA (CCORG_1003).
4. D-Fructose 1,6-bisphosphate => D-Fructose 6-phosphate. D-Fructose 1,6-bisphosphate + H2O <=> D-Fructose 6-phosphate + Orthophosphate (R00762, EC 3.1.3.11). Catalysed by fructose-1,6-bisphosphatase I: fbp (CCORG_1106).

[Further reactions]
Glycine => L-Serine. 5,10-Methylenetetrahydrofolate + Glycine + H2O <=> Tetrahydrofolate + L-Serine (R00945, EC 2.1.2.1). Catalysed by glycine hydroxymethyltransferase: glyA (CCORG_0264).
2-Phospho-D-glycerate <=> Phosphoenolpyruvate. 2-Phospho-D-glycerate <=> Phosphoenolpyruvate + H2O (R00658, EC 4.2.1.11). Catalysed by enolase 1/2/3: eno (CCORG_1568).
Oxaloacetate => (S)-Malate. (S)-Malate + NAD+ <=> Oxaloacetate + NADH + H+ (R00342, EC 1.1.1.37). Catalysed by malate dehydrogenase: mdh (CCORG_0762).
Acetate <=> Acetyl phosphate. ATP + Acetate <=> ADP + Acetyl phosphate (R00315, EC 2.7.2.1). Catalysed by acetate kinase: ackA (CCORG_0809).
Acetyl phosphate <=> Acetyl-CoA. Acetyl-CoA + Orthophosphate <=> CoA + Acetyl phosphate (R00230, EC 2.3.1.8). Catalysed by phosphate acetyltransferase: pta (CCORG_0810).
(2R)-3-Sulfolactate => 3-Sulfopyruvate. (2R)-3-Sulfolactate + NAD+ <=> 3-Sulfopyruvate + NADH + H+ (R07136, EC 1.1.1.37). Catalysed by malate dehydrogenase: mdh.
L-Serine => 5,10-Methylenetetrahydromethanopterin. L-Serine + 5,6,7,8-Tetrahydromethanopterin <=> 5,10-Methylenetetrahydromethanopterin + Glycine + H2O (R09099, EC 2.1.2.1). Catalysed by glycine hydroxymethyltransferase: glyA.
2-Phospho-D-glycerate <=> 3-Phospho-D-glycerate (R01518, EC 5.4.2.12). Catalysed by 2,3-bisphosphoglycerate-independent phosphoglycerate mutase: pgm (CCORG_0232).
Formate => CO2. Formate + NAD+ <=> H+ + CO2 + NADH (R00519, EC 1.17.1.9). Catalysed by formate dehydrogenase major subunit: fdhA (CCORG_1475), fdhF (CCORG_1530); formate dehydrogenase iron-sulfur subunit: fdhB (CCORG_1474), fdhG (CCORG_1529); formate dehydrogenase subunit gamma: fdhC (CCORG_1473).

[Compounds on the reference map, across all species]
CO2; Pyruvate; Acetyl-CoA; Acetate; Oxaloacetate; Glycine; Glyoxylate; Formate; L-Serine; Formaldehyde; Phosphoenolpyruvate; L-Tyrosine; D-Fructose 6-phosphate; Tetrahydrofolate; Glycerone phosphate; D-Glyceraldehyde 3-phosphate; Methanol; 5,10-Methylenetetrahydrofolate; (S)-Malate; Hydroxypyruvate; Glycerone; 3-Phospho-D-glycerate; D-Ribulose 5-phosphate; Methylamine; Acetyl phosphate; D-Xylulose 5-phosphate; CO; D-Glycerate; 2-Oxoadipate; D-Fructose 1,6-bisphosphate; Tyramine; Dimethylamine; Trimethylamine; Sulfoacetaldehyde; 2-Phospho-D-glycerate; Methanofuran; Coenzyme F420; Formylmethanofuran; O-Phospho-L-serine; S-Formylglutathione; N-Methyl-L-glutamate; Reduced coenzyme F420; Trimethylamine N-oxide; 5,6,7,8-Tetrahydromethanopterin; 5-Formyl-5,6,7,8-tetrahydromethanopterin; Methane; 3-Phosphonooxypyruvate; Coenzyme M; 2-(Methylthio)ethanesulfonate; 5,10-Methenyltetrahydromethanopterin; L-Malyl-CoA; 5,10-Methylenetetrahydromethanopterin; 5-Methyl-5,6,7,8-tetrahydromethanopterin; Coenzyme B; 5-Amino-6-(1-D-ribitylamino)uracil; Coenzyme M 7-mercaptoheptanoylthreonine-phosphate heterodisulfide; 3-Sulfopyruvate; D-arabino-Hex-3-ulose 6-phosphate; (2R)-O-Phospho-3-sulfolactate; (2R)-3-Sulfolactate; S-(Hydroxymethyl)glutathione; (R)-(Homo)2-citrate; 2-Oxopimelate; 2-Oxosuberate; 7-Oxoheptanoic acid; 7-Mercaptoheptanoic acid; 7-Mercaptoheptanoylthreonine; (-)-threo-Iso(homo)2-citrate; (R)-(Homo)3-citrate; (-)-threo-Iso(homo)3-citrate; 5-Methyl-H4SPT; Tetrahydrosarcinapterin; Coenzyme F420-3; Coenzyme F420-1; Coenzyme F420-0; 7,8-Didemethyl-8-hydroxy-5-deazariboflavin; (2S)-Lactyl-2-diphospho-5'-guanosine; (2S)-2-Phospholactate; cis-(Homo)2-aconitate; cis-(Homo)3-aconitate; gamma-Glutamyltyramine; (5-Formylfuran-3-yl)methyl phosphate; [5-(Aminomethyl)furan-3-yl]methyl phosphate; [5-(Aminomethyl)furan-3-yl]methyl diphosphate; (4-{4-[2-(gamma-L-Glutamylamino)ethyl]phenoxymethyl}furan-2-yl)methanamine; 5-Amino-5-(4-hydroxybenzyl)-6-(D-ribitylimino)-5,6-dihydrouracil; Dehydro coenzyme F420-0; Enolpyruvoyl-2-diphospho-5'-guanosine

[Modules complete in this genome]
Serine biosynthesis, glycerate-3P => serine (M00020)

[Related pathways]
Glycolysis / Gluconeogenesis; Pentose phosphate pathway; Glycine, serine and threonine metabolism; Lysine biosynthesis; Glyoxylate and dicarboxylate metabolism; Other carbon fixation pathways; Riboflavin metabolism; Folate biosynthesis; Nitrogen metabolism; Sulfur metabolism
